UDP-N-acetyl-alpha-D-glucosamine biosynthesis in Sphingomonas dokdonensis

Class: Nucleotide-sugar biosynthesis. Proteins placed by automatic annotation (unreviewed entries).

Sub-pathway: UDP-N-acetyl-alpha-D-glucosamine from N-acetyl-alpha-D-glucosamine 1-phosphate
Step 1 of 1: UDP-N-acetylglucosamine diphosphorylase (EC 2.7.7.23); glucosamine-1-phosphate N-acetyltransferase (EC 2.3.1.157). Genes: glmU (SPDO_08340, A0A245ZW28)
  N-acetyl-alpha-D-glucosamine 1-phosphate + UTP + H(+) = UDP-N-acetyl-alpha-D-glucosamine + diphosphate [RHEA:13509]
  alpha-D-glucosamine 1-phosphate + acetyl-CoA = N-acetyl-alpha-D-glucosamine 1-phosphate + CoA + H(+) [RHEA:13725]
